(R)-pantothenate biosynthesis in Micromonospora yangpuensis

Class: Cofactor biosynthesis. Proteins placed by automatic annotation (unreviewed entries).

Sub-pathway: (R)-pantoate from 3-methyl-2-oxobutanoate
Step 1 of 2: 3-methyl-2-oxobutanoate hydroxymethyltransferase (EC 2.1.2.11). Genes: panB (GA0070617_4283, A0A1C6V1B8)
  (6R)-5,10-methylene-5,6,7,8-tetrahydrofolate + 3-methyl-2-oxobutanoate + H2O = 2-dehydropantoate + (6S)-5,6,7,8-tetrahydrofolate [RHEA:11824]

Sub-pathway: beta-alanine from L-aspartate
Step 1 of 1: aspartate 1-decarboxylase (EC 4.1.1.11). Genes: panD (GA0070617_5586, A0A1C6VES2)
  L-aspartate + H(+) = beta-alanine + CO2 [RHEA:19497]

Sub-pathway: (R)-pantothenate from (R)-pantoate and beta-alanine
Step 1 of 1: pantoate--beta-alanine ligase (AMP-forming) (EC 6.3.2.1). Genes: panC (GA0070617_5587, A0A1C6VF12)
  (R)-pantoate + beta-alanine + ATP = (R)-pantothenate + AMP + diphosphate + H(+) [RHEA:10912]
